AGORA2 Kurthia massiliensis JC30: Respiration
Organism: Kurthia massiliensis JC30
16 reactions and 22 genes.
Reactions are grouped by the subsystem they have in other AGORA2 strains.

- ADP [cytoplasm] + 4 proton [extracellular] + hydrogenphosphate [cytoplasm] -> ATP [cytoplasm] + Water [cytoplasm] + 3 proton [cytoplasm]. ATP synthase (four protons for one ATP) (EC 3.6.3.14), encoded by g.23348.CDS.675 and g.23348.CDS.472 and g.23348.CDS.493 and unknown genes and g.23348.CDS.627 and g.23348.CDS.870 and unknown gene.
- 2 proton [cytoplasm] + 0.5 O2 [cytoplasm] + Ubiquinol-8 [cytoplasm] -> Water [cytoplasm] + 2 proton [extracellular] + Ubiquinone-8 [cytoplasm]. cytochrome oxidase bd (ubiquinol-8: 2 protons) (EC 1.10.3.14), encoded by (g.23348.CDS.2161 and g.23348.CDS.1953) or (unknown gene and g.23348.CDS.1220 and unknown genes and (g.23348.CDS.2151 or g.23348.CDS.2762)).
- 4 proton [cytoplasm] + Menaquinol 7 [cytoplasm] + 0.5 O2 [cytoplasm] -> Water [cytoplasm] + 4 proton [extracellular] + Menaquinone 7 [cytoplasm]. menaquinol oxidase (7:2 protons) (EC 1.10.3.12), encoded by unknown gene and g.23348.CDS.1000 and g.23348.CDS.1438 and g.23348.CDS.1115.
- Reduced FMN + Isethionic acid + O2 -> FMN + glycolaldehyde + Water + proton + Sulfite in the cytoplasm. FMNH2-dependent monooxygenase (EC 1.14.14.5), encoded by g.23348.CDS.1899 or g.23348.CDS.1525.
- Reduced FMN + methanesulfonate + O2 -> formaldehyde + FMN + Water + proton + Sulfite in the cytoplasm. FMNH2-dependent monooxygenase (methanesulfonate) (EC 1.14.14.34, 1.14.14.5, 1.14.14.), encoded by g.23348.CDS.1525 or g.23348.CDS.1899.
- ethanesulfonate + Reduced FMN + O2 -> Acetaldehyde + FMN + Water + proton + Sulfite in the cytoplasm. FMNH2-dependent monooxygenase (ethanesulfonate), encoded by g.23348.CDS.1899 or g.23348.CDS.1525.
- butanesulfonate + Reduced FMN + O2 -> Butanal + FMN + Water + proton + Sulfite in the cytoplasm. FMNH2-dependent monooxygenase (butanesulfonate) (EC 1.14.14.5), encoded by g.23348.CDS.1899 or g.23348.CDS.1525.
- Reduced FMN + hexanesulfonate + O2 -> FMN + Water + proton + hexanal + Sulfite in the cytoplasm. FMN-dependent monooxygenase (hexanesulfonate), encoded by g.23348.CDS.1525 or g.23348.CDS.1899.
- Reduced FMN + O2 + sulfoacetate -> FMN + glyoxylate + Water + proton + Sulfite in the cytoplasm. FMNH2-dependent monooxygenase (sulfoacetate), encoded by g.23348.CDS.1525 or g.23348.CDS.1899.
- 2 Fe2+ + proton + Nicotinamide adenine dinucleotide <-> 2 Fe3+ + Nicotinamide adenine dinucleotide - reduced in the cytoplasm. Fe2 NAD oxidoreductase, encoded by g.23348.CDS.131.
- proton + Nicotinamide adenine dinucleotide - reduced + Riboflavin -> Nicotinamide adenine dinucleotide + Reduced riboflavin in the cytoplasm. flavin reductase (NAD) (EC 1.5.1.36, 1.5.1.41), encoded by g.23348.CDS.1001.
- Hydrogen [cytoplasm] + 2 proton [cytoplasm] + Ubiquinone-8 [cytoplasm] -> 2 proton [extracellular] + Ubiquinol-8 [cytoplasm]. hydrogenase (ubiquinone-8: 2 protons) (EC 1.12.99.6), encoded by unknown genes and g.23348.CDS.2161 and unknown genes.
- proton + Nicotinamide adenine dinucleotide - reduced + Ubiquinone-8 -> Nicotinamide adenine dinucleotide + Ubiquinol-8 in the cytoplasm. NADH dehydrogenase (ubiquinone-8 ) (EC 1.6.5.3), encoded by g.23348.CDS.1919 or g.23348.CDS.2865 or g.23348.CDS.1581 or g.23348.CDS.2322 or g.23348.CDS.2145.
- 2-Demethylmenaquinone 8 + proton + Nicotinamide adenine dinucleotide - reduced -> 2-Demethylmenaquinol 8 + Nicotinamide adenine dinucleotide in the cytoplasm. NADH dehydrogenase (demethylmenaquinone-8 & 0 protons) (EC 1.6.5.3), encoded by g.23348.CDS.2145 or g.23348.CDS.2322 or g.23348.CDS.1919 or g.23348.CDS.2865 or g.23348.CDS.1581.
- 2 proton [cytoplasm] + Menaquinol 8 [cytoplasm] + 0.5 O2 [cytoplasm] -> Water [cytoplasm] + 2 proton [extracellular] + Menaquinone 8 [cytoplasm]. cytochrome oxidase bd (menaquinol-8: 2 protons) (EC 1.10.3.12), encoded by g.23348.CDS.2161 or g.23348.CDS.1953 or g.23348.CDS.1220.
- proton + Menaquinone 8 + Nicotinamide adenine dinucleotide - reduced -> Menaquinol 8 + Nicotinamide adenine dinucleotide in the cytoplasm. NADH dehydrogenase (menaquinone-8 & 0 protons) (EC 1.6.5.3), encoded by g.23348.CDS.2322 or g.23348.CDS.1581 or g.23348.CDS.2865 or g.23348.CDS.1919 or g.23348.CDS.2145.